Organism: Paracoccus denitrificans PD1222. Proteins placed by automatic annotation (unreviewed entries).

Member: 4-hydroxybenzoate polyprenyltransferase (EC 2.5.1.39). Genes: ubiA (Pden_0625, A1AZP3)
  all-trans-octaprenyl diphosphate + 4-hydroxybenzoate = 4-hydroxy-3-(all-trans-octaprenyl)benzoate + diphosphate [RHEA:27782]
Member: 3-demethylubiquinol 3-O-methyltransferase (EC 2.1.1.64); 2-polyprenyl-6-hydroxyphenol methylase (EC 2.1.1.222). Genes: ubiG (Pden_2589, A1B582)
  a 3-demethylubiquinol + S-adenosyl-L-methionine = a ubiquinol + S-adenosyl-L-homocysteine + H(+) [RHEA:44380]
  a 3-(all-trans-polyprenyl)benzene-1,2-diol + S-adenosyl-L-methionine = a 2-methoxy-6-(all-trans-polyprenyl)phenol + S-adenosyl-L-homocysteine + H(+) [RHEA:31411]
Other members. Genes: Pden_2670 (A1B5G3), Pden_3942 (A1B914), ubiU (Pden_4228, A1B9U8), ubiV (Pden_4229, A1B9U9), Pden_4510 (A1BAN0)

Pathway: ubiquinone biosynthesis (cofactor biosynthesis) in Paracoccus denitrificans PD1222.
